One subsystem of EMBL GEMs Tsukamurella pseudospumae JCM 13375, a genome-scale metabolic model of Tsukamurella pseudospumae JCM 13375: 6 reactions and 4 genes.
The model file names no subsystems; reactions are grouped by the subsystem or pathway that their identifiers have in BiGG, VMH, KEGG or MetaCyc, so a group may be only a fragment of its pathway.

1. Acyl Carrier Protein Synthase, EC 3.6.1.-
   CoA + H2O => 2 H+ + Pantetheine 4'-phosphate + Adenosine 3',5'-bisphosphate  (cytosol)
   Genes: WP_068571342.1

2. Hydroxymethylpyrimidine kinase (CTP)
   4-Amino-5-hydroxymethyl-2-methylpyrimidine + CTP => 4-Amino-2-methyl-5-phosphomethylpyrimidine + CDP + H+  (cytosol)
   Genes: WP_082789300.1

3. Hydroxymethylpyrimidine kinase (UTP)
   4-Amino-5-hydroxymethyl-2-methylpyrimidine + UTP => 4-Amino-2-methyl-5-phosphomethylpyrimidine + H+ + UDP  (cytosol)
   Genes: WP_082789300.1

4. Hydroxymethylpyrimidine kinase (GTP)
   4-Amino-5-hydroxymethyl-2-methylpyrimidine + GTP => 4-Amino-2-methyl-5-phosphomethylpyrimidine + GDP + H+  (cytosol)
   Genes: WP_082789300.1

5. 2C-methyl-D-erythritol 2,4 cyclodiphosphate dehydratase
   2-C-methyl-D-erythritol 2,4-cyclodiphosphate + H+ + Ferredoxin (reduced form 4:2) => 1-hydroxy-2-methyl-2-(E)-butenyl 4-diphosphate + H2O + Ferredoxin (oxidized form 4:2)  (cytosol)
   Genes: WP_068570621.1

6. Phosphopantothenate-cysteine ligase, EC 6.3.2.5
   D-4'-Phosphopantothenate + CTP + L-Cysteine => N-((R)-4-Phosphopantothenoyl)-L-cysteine + CDP + H+ + Phosphate  (cytosol)
   Genes: WP_068746849.1

Subsystem: Vitamins and Cofactor Biosynthesis